ECHDC2: predicted functional interactions
Reactome functional interaction network. Organism: Homo sapiens.

- ECHDC2 has a predicted functional interaction (classifier score) with ACADSB (0.89), ECH1 (0.89).